One subsystem of Path2Models BMID000000142117, a genome-scale metabolic model of Plasmodium cynomolgi strain B: 3 reactions and 5 genes.
The model assigns no subsystems; reactions are grouped by the KEGG pathway of their KEGG reaction, so a group may be only a fragment of its pathway. Arrows are two-way because the pipeline did not curate directions.

- H2O + L-glutamine zwitterion ⇌ NH4(+) + L-glutamate in the intracellular. L-Glutamine amidohydrolase (EC 1.4.1.13, 1.4.7.1, 3.5.1.2, 3.5.1.38, 4.3.3.6, 6.3.5.4, 6.3.5.5), encoded by PCYB_073020. KEGG R00256.
- H2O + NAD(+) + L-glutamate ⇌ H(+) + NADH(2-) + NH4(+) + 2-oxoglutarate in the intracellular. L-glutamate:NAD+ oxidoreductase (deaminating) (EC 1.4.1.2, 1.4.1.3, 1.4.1.4), encoded by PCYB_012500 or PCYB_132800 or PCYB_134020 or PCYB_132360. KEGG R00243.
- H2O + NADP(+) + L-glutamate ⇌ H(+) + NH4(+) + 2-oxoglutarate + NADPH in the intracellular. L-Glutamate:NADP+ oxidoreductase (deaminating) (EC 1.4.1.13, 1.4.1.2, 1.4.1.3, 1.4.1.4), encoded by PCYB_132800 or PCYB_134020 or PCYB_012500 or PCYB_132360. KEGG R00248.

Genes: PCYB_012500, PCYB_132800, PCYB_134020, PCYB_132360, PCYB_073020

Subsystem: D-Glutamine and D-glutamate metabolism